Organism: Rattus norvegicus (translated from human by orthology)
Evidence: text mining, prediction, high-throughput screens or automatic expansion of pathway diagrams; not curated as such by hand

Text-mined or predicted regulation:
- Transcription factors without a cited paper, each regulates transcription of [this gene product]: A0A8I5ZMQ8, Egr1, Ets1, Foxa1 [PAZAR, DoRothEA confidence D]

Target: Gimap8
Identifier: Q4KLG2
Protein name: GTPase IMAP family member 8